Organism: Capsicum annuum
Source: MapMan bin assignment (PLAZA 5.0)

Genes assigned to this bin (1):
- CAN.G1099.6

MapMan bin: Vesicle trafficking > endocytic trafficking > ESCRT-mediated sorting > ESCRT-I complex > component VPS23
Identifier: 22.4.1.1.1
Parent bin: Vesicle trafficking > endocytic trafficking > ESCRT-mediated sorting > ESCRT-I complex
